Organism: Brevibacterium siliguriense. Proteins placed by automatic annotation (unreviewed entries).

Sub-pathway: glycine from L-serine
Step 1 of 1: glycine hydroxymethyltransferase (EC 2.1.2.1). Genes: glyA (SAMN04489752_0420, A0A1H1MDV3), glyA (SAMN04489752_2999, A0A1H1WJG3)
  (6R)-5,10-methylene-5,6,7,8-tetrahydrofolate + glycine + H2O = (6S)-5,6,7,8-tetrahydrofolate + L-serine [RHEA:15481]

Pathway: glycine biosynthesis (amino-acid biosynthesis) in Brevibacterium siliguriense.
